Lipoprotein biosynthesis (diacylglyceryl transfer) in Mycobacterium basiliense

Class: Protein modification. Proteins placed by automatic annotation (unreviewed entries).

Member: phosphatidylglycerol--prolipoprotein diacylglyceryl transferase (EC 2.5.1.145). Genes: lgt (MB901379_02247, A0A447GE32)
  L-cysteinyl-[prolipoprotein] + a 1,2-diacyl-sn-glycero-3-phospho-(1'-sn-glycerol) = an S-1,2-diacyl-sn-glyceryl-L-cysteinyl-[prolipoprotein] + sn-glycerol 1-phosphate + H(+) [RHEA:56712]
